AGORA2 Kingella denitrificans ATCC 33394: genome-scale metabolic model of Kingella denitrificans ATCC 33394 (version 2.01)
AGORA2 reconstructs the metabolism of human-associated microbes: drafts from KBase/ModelSEED refined with the DEMETER pipeline (Heinken et al. 2023, PMID 36658342).

The model has 1008 reactions, 969 metabolites and 455 genes. Metabolites by compartment: cytoplasm 801, extracellular 84, periplasm 84.
Reactions are grouped by the subsystem they have in other AGORA2 strains.

Subsystems (reactions, genes):
- Transport, periplasmatic: 177, 0
- Glycerophospholipid metabolism: 131, 17
- Fatty acid synthesis: 106, 7
- Exchange/demand reaction: 93, 109
- Nucleotide interconversion: 44, 20
- Lipopolysaccharide biosynthesis: 30, 16
- Valine, leucine, and isoleucine metabolism: 23, 12
- Glycolysis/gluconeogenesis: 22, 20
- Cell wall biosynthesis: 21, 16
- Folate metabolism: 19, 11
- Peptide metabolism: 18, 3
- Terpenoid backbone biosynthesis: 18, 11
- Ubiquinone and other terpenoid-quinone biosynthesis: 15, 5
- Citric acid cycle: 14, 10
- Arginine and proline metabolism: 14, 13
- Pentose phosphate pathway: 14, 12
- Methionine and cysteine metabolism: 13, 10
- Pyruvate metabolism: 12, 15
- Glycine, serine, alanine, and threonine metabolism: 12, 11
- Purine synthesis: 11, 10
- Histidine metabolism: 11, 11
- Phenylalanine metabolism: 11, 12
- CoA synthesis: 10, 7
- Vitamin B2 metabolism: 10, 8
- Vitamin B6 metabolism: 9, 6
- Pyrimidine synthesis: 9, 17
- NAD metabolism: 9, 6
- Purine catabolism: 8, 5
- Tryptophan metabolism: 8, 7
- Respiration: 8, 5
- Glutamate metabolism: 7, 6
- Aminosugar metabolism: 7, 8
- Alanine and aspartate metabolism: 7, 6
- Heme synthesis: 7, 6
- Vitamin B12 metabolism: 6, 1
- Urea cycle: 5, 5
- Lysine metabolism: 5, 4
- Fructose and mannose metabolism: 5, 5
- Beta-alanine metabolism: 4, 2
- Cholesterol metabolism: 4, 3
- Propanoate metabolism: 3, 3
- Glutathione metabolism: 3, 4
- Tetrahydrobiopterin metabolism: 3, 3
- Inositol phosphate metabolism: 3, 2
- Nitrogen metabolism: 3, 2
- Tyrosine metabolism: 3, 5
- Butanoate metabolism: 2, 2
- Fatty acid oxidation: 2, 3
- Nucleotide salvage pathway: 2, 2
- Biotin metabolism: 2, 3
- Pyrimidine catabolism: 2, 2
- Nucleotide sugar metabolism: 2, 3
- Galactose metabolism: 2, 2
- tRNA Charging: 2, 2
- Glyoxylate and dicarboxylate metabolism: 2, 2
- Others: 2, 2
- ROS detoxification: 2, 2
- Thiamine metabolism: 2, 3
- Unassigned: 2, 1
- Benzoate degradation: 1, 1
- Pentose and glucuronate interconversions: 1, 1
- Miscellaneous: 1, 2
- Biosynthesis of siderophore group nonribosomal peptides: 1, 1
- Oxidative phosphorylation: 1, 1
- Sulfur metabolism: 1, 1
- Reactions with no subsystem: 1, 0